# LOC104807643 targets

Organism: Tarenaya hassleriana
Source: PlantRegMap
Method: promoter motif matches that lie in conserved elements or pass the FunTFBS conservation filter

Targets with a functional binding site (FunTFBS) (16):
LOC104798514, LOC104798584, LOC104800035, LOC104800194, LOC104801457, LOC104801644, LOC104809833, LOC104812710, LOC104816606, LOC104816743, LOC104816890, LOC104820366, LOC104822767, LOC104826173, LOC104827385, LOC104827425

Targets with a motif in a conserved element (24):
LOC104799420 LOC104799423 LOC104802431 LOC104803209 LOC104803636 LOC104806108 LOC104806171 LOC104807589 LOC104808085 LOC104809038 LOC104809425 LOC104810472 LOC104811891 LOC104812140 LOC104812527 LOC104814098 LOC104814890 LOC104815534 LOC104818285 LOC104818329 LOC104819849 LOC104820345 LOC104821230 LOC104824913

Product: homeobox-leucine zipper protein HAT22
